Organism: Coffea canephora
Source: MapMan bin assignment (PLAZA 5.0)

Genes assigned to this bin (1):
- Cc02_g29020

MapMan bin: Protein biosynthesis > ribosome biogenesis > large ribosomal subunit (LSU) > LSU processome > pre-60S ribosomal subunit nuclear assembly > assembly factor (NLE)
Identifier: 17.1.2.2.1.12
Parent bin: Protein biosynthesis > ribosome biogenesis > large ribosomal subunit (LSU) > LSU processome > pre-60S ribosomal subunit nuclear assembly
